One subsystem of EMBL GEMs Acetobacter nitrogenifigens DSM 23921 LMG 23498, a genome-scale metabolic model of Acetobacter nitrogenifigens DSM 23921 LMG 23498: 8 reactions and 8 genes.
The model file names no subsystems; reactions are grouped by the subsystem or pathway that their identifiers have in BiGG, VMH, KEGG or MetaCyc, so a group may be only a fragment of its pathway.

- Glycolaldehyde + H2O + NAD+ → Glycolate + 2 H+ + NADH in the cytosol. Glycolaldehyde dehydrogenase (EC 1.2.1.21), encoded by WP_026397497.1 or WP_051291972.1.
- ATP + 2 Amino 4 hydroxy 6 hydroxymethyl 7 8 dihydropteridine → AMP + H+ + 2 Amino 4 hydroxy 6 hydroxymethyl 7 8 dihydropteridine diphosphate in the cytosol. 2-amino-4-hydroxy-6-hydroxymethyldihydropteridine diphosphokinase, encoded by WP_026396851.1.
- 4-Aminobenzoate + 2 Amino 4 hydroxy 6 hydroxymethyl 7 8 dihydropteridine diphosphate → Dihydropteroate + Diphosphate in the cytosol. Dihydropteroate synthase (EC 2.5.1.15), encoded by WP_026396851.1 or WP_026397397.1.
- 5,10-Methylenetetrahydrofolate + NADP+ ⇌ 5,10-Methenyltetrahydrofolate + NADPH in the cytosol. Methylenetetrahydrofolate dehydrogenase (NADP) (EC 1.5.1.5), encoded by WP_026396907.1.
- H2O + 5,10-Methenyltetrahydrofolate ⇌ 10-Formyltetrahydrofolate + H+ in the cytosol. Methenyltetrahydrofolate cyclohydrolase (EC 3.5.4.9), encoded by WP_026396907.1.
- 10-Formyltetrahydrofolate + H2O → Formate + H+ + 5,6,7,8-Tetrahydrofolate in the cytosol. Formyltetrahydrofolate deformylase (EC 3.5.1.10), encoded by WP_084440746.1.
- H2O + 5,10-Methenyltetrahydrofolate → 5-Formyltetrahydrofolate + H+ in the cytosol. Tetrahydrofolate aminomethyltransferase (EC 2.1.2.10), encoded by WP_026398096.1.
- 5-Formyltetrahydrofolate + H+ → H2O + 5,10-Methenyltetrahydrofolate in the cytosol. Aminomethyltransferase (EC 2.1.2.10), encoded by WP_026398398.1.

Genes: WP_026396851.1, WP_026397397.1, WP_026398398.1, WP_084440746.1, WP_026397497.1, WP_051291972.1, WP_026396907.1, WP_026398096.1

Subsystem: Folate Metabolism